One subsystem of EMBL GEMs Streptomyces atratus OK008, a genome-scale metabolic model of Streptomyces atratus OK008: 4 reactions and 3 genes.
The model file names no subsystems; reactions are grouped by the subsystem or pathway that their identifiers have in BiGG, VMH, KEGG or MetaCyc, so a group may be only a fragment of its pathway.

1. DCTP deaminase, EC 3.5.4.13
   CTP + H+ + H2O => Ammonium + UTP  (cytosol)
   Genes: WP_037695496.1

2. ITP:cytidine 5'-phosphotransferase, EC 2.7.1.48
   Cytidine + ITP => CMP + H+ + IDP  (cytosol)
   Genes: WP_037701609.1

3. Thymidylate synthase (FAD dependent), EC 2.1.1.148
   DUMP + H+ + 5,10-Methylenetetrahydrofolate + Nicotinamide adenine dinucleotide phosphate - reduced => DTMP + Nicotinamide adenine dinucleotide phosphate + 5,6,7,8-Tetrahydrofolate  (cytosol)
   Genes: WP_037699099.1

4. Uridine kinase (ITP:Uridine), EC 2.7.1.48
   ITP + Uridine => H+ + IDP + UMP  (cytosol)
   Genes: WP_037701609.1

Subsystem: Pyrimidine metabolism